A KEGG organism pathway
Organism: Saprolegnia parasitica (Eukaryotes > Protists > Stramenopiles > Oomycetes)
Projected from a reference pathway through KEGG orthologs, so not all of it need apply to this organism.

Interactions and regulation (reference wiring, genes placed by orthology)
* SPRG_00453 [PAN2] binds SPRG_11569 [PAN3].
* SPRG_15352 [PABPC] activates SPRG_11569 [PAN3] by binding.
* SPRG_15352 [PABPC] activates SPRG_00768 [CNOT7_8]/SPRG_16793 [CNOT7_8].

Genes
* SPRG_07731: hypothetical protein [K12584; EC 3.6.1.59]
* SPRG_11851: hypothetical protein [K03679]
* SPRG_14348: hypothetical protein [K03681]
* SPRG_03161: hypothetical protein [K12586]
* SPRG_10840: hypothetical protein [K12587]
* SPRG_10275: hypothetical protein [K12589]
* SPRG_10204: hypothetical protein [K11600]
* SPRG_04585: hypothetical protein [K12590]
* SPRG_02283: hypothetical protein [K03678]
* SPRG_00642: hypothetical protein [K12591; EC 3.1.13.-]
* SPRG_00121: hypothetical protein [K12592]
* SPRG_07309: hypothetical protein [K12593]
* SPRG_19128: hypothetical protein [K18681; EC 3.1.13.-]
* SPRG_00867: hypothetical protein [K03514; EC 2.7.7.19]
* SPRG_02003: hypothetical protein [K03514; EC 2.7.7.19]
* SPRG_02834: hypothetical protein [K03514; EC 2.7.7.19]
* SPRG_03509: hypothetical protein [K03514; EC 2.7.7.19]
* SPRG_04479: hypothetical protein [K03514; EC 2.7.7.19]
* SPRG_10005: hypothetical protein [K03514; EC 2.7.7.19]
* SPRG_13382: hypothetical protein [K03514; EC 2.7.7.19]
* SPRG_14450: hypothetical protein [K12598; EC 5.6.2.6]
* SPRG_06913: hypothetical protein [K12599; EC 5.6.2.6]
* SPRG_14077: hypothetical protein [K12600]
* SPRG_12545: hypothetical protein [K12603; EC 3.1.13.4]
* SPRG_12941: hypothetical protein [K12603; EC 3.1.13.4]
* SPRG_06770: hypothetical protein [K12604]
* SPRG_05301: hypothetical protein [K12605]
* SPRG_14773: hypothetical protein [K12580]
* SPRG_05320: hypothetical protein [K10643; EC 2.3.2.27]
* SPRG_00768: hypothetical protein [K12581]
* SPRG_16793: hypothetical protein [K12581]
* SPRG_10235: cell differentiation protein RCD1 [K12606]
* SPRG_02674: hypothetical protein [K12607]
* SPRG_09357: hypothetical protein [K12608]
* SPRG_06558: hypothetical protein [K14442; EC 5.6.2.6]
* SPRG_10440: hypothetical protein [K01148; EC 3.1.13.4]
* SPRG_15352: hypothetical protein [K13126]
* SPRG_00453: hypothetical protein [K12571; EC 3.1.13.4]
* SPRG_11569: hypothetical protein [K12572]
* SPRG_03036: hypothetical protein [K12611; EC 3.-.-.-]
* SPRG_06340: DEAD-box ATP-dependent RNA helicase 8 [K12614; EC 5.6.2.7]
* SPRG_14369: hypothetical protein [K12618; EC 3.1.13.-]
* SPRG_19997: hypothetical protein [K12620]
* SPRG_02015: U6 snRNA-associated Sm-like protein LSm2 [K12621]
* SPRG_10785: U6 snRNA-associated Sm-like protein LSm3 [K12622]
* SPRG_13150: hypothetical protein [K12623]
* SPRG_04072: hypothetical protein [K12624]
* SPRG_02970: U6 snRNA-associated Sm-like protein LSm6 [K12625]
* SPRG_15839: hypothetical protein [K12626]
* SPRG_11298: hypothetical protein [K12627]
* SPRG_02328: enolase 2 [K01689; EC 4.2.1.11]
* SPRG_02908: enolase [K01689; EC 4.2.1.11]
* SPRG_13723: hypothetical protein [K01689; EC 4.2.1.11]
* SPRG_06133: polyribonucleotide nucleotidyltransferase [K00962; EC 2.7.7.8]
* SPRG_06576: hypothetical protein [K00850; EC 2.7.1.11]
* SPRG_02294: chaperone dnaK [K04043]
* SPRG_02918: chaperonin GroL [K04077; EC 5.6.1.7]

Name of this pathway: RNA degradation - Saprolegnia parasitica
KEGG pathway spar03018
Class: Genetic Information Processing > Folding, sorting and degradation

The correct processing, quality control and turnover of cellular RNA molecules are critical to many aspects in the expression of genetic information. In eukaryotes, two major pathways of mRNA decay exist and both pathways are initiated by poly(A) shortening of the mRNA. In the 5' to 3' pathway, this is followed by decapping which then permits the 5' to 3' exonucleolytic degradation of transcripts. In the 3' to 5' pathway, the exosome, a large multisubunit complex, plays a key role. The exosome exists in archaeal cells, too. In bacteria, endoribonuclease E, a key enzyme involved in RNA decay and processing, organizes a protein complex called degradosome. RNase E or R interacts with the phosphate-dependent exoribonuclease polynucleotide phosphorylase, DEAD-box helicases, and additional factors in the RNA-degrading complex.

Related pathways
* mRNA surveillance pathway
